RNA biosynthesis > DNA-dependent RNA polymerase (Pol) complexes > Pol V catalytic components
Magnolia biondii, MapMan bin assignment (PLAZA 5.0)

Identifier: 15.1.5
Parent bin: RNA biosynthesis > DNA-dependent RNA polymerase (Pol) complexes
Child terms with annotated genes: RNA biosynthesis > DNA-dependent RNA polymerase (Pol) complexes > Pol V catalytic components > subunit 1 (5); RNA biosynthesis > DNA-dependent RNA polymerase (Pol) complexes > Pol V catalytic components > subunit 2 (1)

RNA biosynthesis > DNA-dependent RNA polymerase (Pol) complexes > Pol V catalytic components > subunit 1 (5):
- MBI05_g03760_MAGBIO
- MBI09_g12242_MAGBIO
- MBI13_g09079_MAGBIO
- MBI17_g29157_MAGBIO
- MBI18_g46709_MAGBIO

RNA biosynthesis > DNA-dependent RNA polymerase (Pol) complexes > Pol V catalytic components > subunit 2 (1):
MBI05_g00401_MAGBIO
